Organism: Psychrobacter luti. Proteins placed by automatic annotation (unreviewed entries).

Sub-pathway: pyridoxine 5'-phosphate from D-erythrose 4-phosphate
Step 2 of 5: 4-phosphoerythronate dehydrogenase (EC 1.1.1.290). Genes: pdxB (FHS24_001269, A0A839TC66)
  4-phospho-D-erythronate + NAD(+) = (R)-3-hydroxy-2-oxo-4-phosphooxybutanoate + NADH + H(+) [RHEA:18829]
Step 3 of 5: phosphoserine transaminase (EC 2.6.1.52). Genes: serC (FHS24_000442, A0A839T937)
  4-(phosphooxy)-L-threonine + 2-oxoglutarate = (R)-3-hydroxy-2-oxo-4-phosphooxybutanoate + L-glutamate [RHEA:16573]
  O-phospho-L-serine + 2-oxoglutarate = 3-phosphooxypyruvate + L-glutamate [RHEA:14329]
Step 5 of 5: pyridoxine 5'-phosphate synthase (EC 2.6.99.2). Genes: pdxJ (FHS24_001341, A0A839TCS4)
  3-amino-2-oxopropyl phosphate + 1-deoxy-D-xylulose 5-phosphate = pyridoxine 5'-phosphate + phosphate + 2 H2O + H(+) [RHEA:15265]

Pathway: pyridoxine 5'-phosphate biosynthesis (cofactor biosynthesis) in Psychrobacter luti.
